Organism: Gossypium hirsutum
Source: MapMan bin assignment (PLAZA 5.0)

Subunit alpha (6):
Gohir.A05G105800 Gohir.A12G046600 Gohir.A13G232000 Gohir.D05G105900 Gohir.D12G045600 Gohir.D13G237600

Subunit beta (6):
Gohir.A13G092900, Gohir.A05G128400, Gohir.D13G099600, Gohir.D10G200300, Gohir.D05G132900, Gohir.A10G192400

MapMan bin: Photosynthesis > photophosphorylation > chlororespiration > NADH dehydrogenase-like (NDH) complex > assembly and maintenance > Cpn60 chaperonin heterodimer
Identifier: 1.1.8.1.6.2
Parent bin: Photosynthesis > photophosphorylation > chlororespiration > NADH dehydrogenase-like (NDH) complex > assembly and maintenance
Child terms with annotated genes: Photosynthesis > photophosphorylation > chlororespiration > NADH dehydrogenase-like (NDH) complex > assembly and maintenance > Cpn60 chaperonin heterodimer > subunit alpha (6); Photosynthesis > photophosphorylation > chlororespiration > NADH dehydrogenase-like (NDH) complex > assembly and maintenance > Cpn60 chaperonin heterodimer > subunit beta (6)
